Gluconeogenesis in Halorubrum halodurans

Class: Carbohydrate biosynthesis. Proteins placed by automatic annotation (unreviewed entries).

Member: pyruvate, water dikinase (EC 2.7.9.2). Genes: DJ70_02150 (A0A256IRG3)
  pyruvate + ATP + H2O = phosphoenolpyruvate + AMP + phosphate + 2 H(+) [RHEA:11364]
Member: glucose-6-phosphate isomerase (EC 5.3.1.9). Genes: pgi (DJ70_03530, A0A256IQG3)
  alpha-D-glucose 6-phosphate = beta-D-fructose 6-phosphate [RHEA:11816]
Member: triose-phosphate isomerase (EC 5.3.1.1). Genes: tpiA (DJ70_14115, A0A256ICV7)
  D-glyceraldehyde 3-phosphate = dihydroxyacetone phosphate [RHEA:18585]
